Pathway: Aminoacyl-tRNA biosynthesis - Desulfobulbus oralis
KEGG pathway deo00970
Organism: Desulfobulbus oralis (Prokaryotes > Bacteria > Thermodesulfobacteriota > Desulfobulbus)
Derived from the reference map by orthology, which does not show that the pathway is active here.
Class: Genetic Information Processing > Translation

Reactions:
* L-Tyrosine => L-Tyrosyl-tRNA(Tyr). ATP + L-Tyrosine + tRNA(Tyr) <=> AMP + Diphosphate + L-Tyrosyl-tRNA(Tyr) (R02918, EC 6.1.1.1). Catalysed by tyrosyl-tRNA synthetase: CAY53_07450.
* L-Alanine => L-Alanyl-tRNA. ATP + L-Alanine + tRNA(Ala) <=> AMP + Diphosphate + L-Alanyl-tRNA (R03038, EC 6.1.1.7). Catalysed by alanyl-tRNA synthetase: CAY53_10345.
* L-Arginine => L-Arginyl-tRNA(Arg). ATP + L-Arginine + tRNA(Arg) <=> AMP + Diphosphate + L-Arginyl-tRNA(Arg) (R03646, EC 6.1.1.19). Catalysed by arginyl-tRNA synthetase: CAY53_03920.
* L-Asparagine => L-Asparaginyl-tRNA(Asn). ATP + L-Asparagine + tRNA(Asn) <=> AMP + Diphosphate + L-Asparaginyl-tRNA(Asn) (R03648, EC 6.1.1.22). Catalysed by asparaginyl-tRNA synthetase: CAY53_09135.
* L-Asparaginyl-tRNA(Asn) => L-Aspartyl-tRNA(Asn). L-Asparaginyl-tRNA(Asn) + L-Glutamate + Orthophosphate + ADP <=> L-Aspartyl-tRNA(Asn) + L-Glutamine + ATP + H2O (R04212, EC 6.3.5.6). Catalysed by aspartyl-tRNA(Asn)/glutamyl-tRNA(Gln) amidotransferase subunit A: gatA (CAY53_04085); aspartyl-tRNA(Asn)/glutamyl-tRNA(Gln) amidotransferase subunit B: CAY53_00795; aspartyl-tRNA(Asn)/glutamyl-tRNA(Gln) amidotransferase subunit C: CAY53_04080.
* L-Cysteine => L-Cysteinyl-tRNA(Cys). ATP + L-Cysteine + tRNA(Cys) <=> AMP + Diphosphate + L-Cysteinyl-tRNA(Cys) (R03650, EC 6.1.1.16). Catalysed by cysteinyl-tRNA synthetase: CAY53_06920.
* L-Glutamine => Glutaminyl-tRNA. ATP + L-Glutamine + tRNA(Gln) <=> AMP + Diphosphate + Glutaminyl-tRNA (R03652, EC 6.1.1.18). Catalysed by glutaminyl-tRNA synthetase: CAY53_08725.
* Glutaminyl-tRNA => L-Glutamyl-tRNA(Gln). Glutaminyl-tRNA + L-Glutamate + Orthophosphate + ADP <=> L-Glutamyl-tRNA(Gln) + L-Glutamine + ATP + H2O (R03905, EC 6.3.5.7). Catalysed by aspartyl-tRNA(Asn)/glutamyl-tRNA(Gln) amidotransferase subunit A: gatA; aspartyl-tRNA(Asn)/glutamyl-tRNA(Gln) amidotransferase subunit B: CAY53_00795; aspartyl-tRNA(Asn)/glutamyl-tRNA(Gln) amidotransferase subunit C: CAY53_04080.
* Glycine => Glycyl-tRNA(Gly). ATP + Glycine + tRNA(Gly) <=> AMP + Diphosphate + Glycyl-tRNA(Gly) (R03654, EC 6.1.1.14). Catalysed by glycyl-tRNA synthetase alpha chain: CAY53_04025; glycyl-tRNA synthetase beta chain: CAY53_02755.
* L-Histidine => L-Histidyl-tRNA(His). ATP + L-Histidine + tRNA(His) <=> AMP + Diphosphate + L-Histidyl-tRNA(His) (R03655, EC 6.1.1.21). Catalysed by histidyl-tRNA synthetase: CAY53_03570.
* L-Isoleucine => L-Isoleucyl-tRNA(Ile). ATP + L-Isoleucine + tRNA(Ile) <=> AMP + Diphosphate + L-Isoleucyl-tRNA(Ile) (R03656, EC 6.1.1.5). Catalysed by isoleucyl-tRNA synthetase: CAY53_04675.
* L-Leucine => L-Leucyl-tRNA. ATP + L-Leucine + tRNA(Leu) <=> AMP + Diphosphate + L-Leucyl-tRNA (R03657, EC 6.1.1.4). Catalysed by leucyl-tRNA synthetase: CAY53_11265.
* L-Lysine => L-Lysyl-tRNA. ATP + L-Lysine + tRNA(Lys) <=> AMP + Diphosphate + L-Lysyl-tRNA (R03658, EC 6.1.1.6). Catalysed by lysyl-tRNA synthetase, class II: CAY53_06445.
* L-Methionine => L-Methionyl-tRNA. ATP + L-Methionine + tRNA(Met) <=> AMP + Diphosphate + L-Methionyl-tRNA (R03659, EC 6.1.1.10). Catalysed by methionyl-tRNA synthetase: CAY53_03770.
* L-Methionyl-tRNA + 10-Formyltetrahydrofolate <=> Tetrahydrofolate + N-Formylmethionyl-tRNA (R03940, EC 2.1.2.9). Catalysed by methionyl-tRNA formyltransferase: CAY53_06090, CAY53_03490.
* L-Phenylalanine => L-Phenylalanyl-tRNA(Phe). ATP + L-Phenylalanine + tRNA(Phe) <=> AMP + Diphosphate + L-Phenylalanyl-tRNA(Phe) (R03660, EC 6.1.1.20). Catalysed by phenylalanyl-tRNA synthetase alpha chain: CAY53_06515; phenylalanyl-tRNA synthetase beta chain: CAY53_06510.
* L-Proline => L-Prolyl-tRNA(Pro). ATP + L-Proline + tRNA(Pro) <=> AMP + Diphosphate + L-Prolyl-tRNA(Pro) (R03661, EC 6.1.1.15). Catalysed by prolyl-tRNA synthetase: CAY53_10565.
* L-Serine => L-Seryl-tRNA(Ser). ATP + L-Serine + tRNA(Ser) <=> AMP + Diphosphate + L-Seryl-tRNA(Ser) (R03662, EC 6.1.1.11). Catalysed by seryl-tRNA synthetase: CAY53_00890.
* L-Threonine => L-Threonyl-tRNA(Thr). ATP + L-Threonine + tRNA(Thr) <=> AMP + Diphosphate + L-Threonyl-tRNA(Thr) (R03663, EC 6.1.1.3). Catalysed by threonyl-tRNA synthetase: CAY53_06535.
* L-Tryptophan => L-Tryptophanyl-tRNA(Trp). ATP + L-Tryptophan + tRNA(Trp) <=> AMP + Diphosphate + L-Tryptophanyl-tRNA(Trp) (R03664, EC 6.1.1.2). Catalysed by tryptophanyl-tRNA synthetase: CAY53_08335.
* L-Valine => L-Valyl-tRNA(Val). ATP + L-Valine + tRNA(Val) <=> AMP + Diphosphate + L-Valyl-tRNA(Val) (R03665, EC 6.1.1.9). Catalysed by valyl-tRNA synthetase: CAY53_08890.
* L-Aspartate => L-Aspartyl-tRNA(Asp). tRNA(Asp) + L-Aspartate + ATP <=> L-Aspartyl-tRNA(Asp) + Diphosphate + AMP (R05577, EC 6.1.1.12). Catalysed by aspartyl-tRNA synthetase: CAY53_03560.
* L-Glutamate => L-Glutamyl-tRNA(Glu). tRNA(Glu) + L-Glutamate + ATP <=> L-Glutamyl-tRNA(Glu) + Diphosphate + AMP (R05578, EC 6.1.1.17). Catalysed by glutamyl-tRNA synthetase: CAY53_08730.
* L-Serine => L-Seryl-tRNA(Sec). ATP + L-Serine + tRNA(Sec) <=> AMP + Diphosphate + L-Seryl-tRNA(Sec) (R08218, EC 6.1.1.11). Catalysed by seryl-tRNA synthetase: CAY53_00890.
* L-Seryl-tRNA(Sec) => L-Selenocysteinyl-tRNA(Sec). L-Seryl-tRNA(Sec) + Selenophosphoric acid <=> L-Selenocysteinyl-tRNA(Sec) + Orthophosphate (R08219, EC 2.9.1.1). Catalysed by L-seryl-tRNA(Ser) seleniumtransferase: CAY53_08310.

Other genes on the map:
* CAY53_09895: tRNA-Ala [K14218]
* CAY53_12145: tRNA-Ala [K14218]
* CAY53_00520: tRNA-Ala [K14218]
* CAY53_06945: tRNA-Ala [K14218]
* CAY53_00765: tRNA-Arg [K14219]
* CAY53_02685: tRNA-Arg [K14219]
* CAY53_04040: tRNA-Arg [K14219]
* CAY53_08295: tRNA-Arg [K14219]
* CAY53_11105: tRNA-Arg [K14219]
* CAY53_00710: tRNA-Asn [K14220]
* CAY53_02070: tRNA-Asp [K14221]
* CAY53_02245: tRNA-Asp [K14221]
* CAY53_01710: tRNA-Cys [K14222]
* CAY53_11010: tRNA-Gln [K14223]
* CAY53_00715: tRNA-Gln [K14223]
* CAY53_01960: tRNA-Glu [K14224]
* CAY53_06235: tRNA-Glu [K14224]
* CAY53_09630: tRNA-Gly [K14225]
* CAY53_05450: tRNA-Gly [K14225]
* CAY53_10850: tRNA-Gly [K14225]
* CAY53_07350: tRNA-His [K14226]
* CAY53_09900: tRNA-Ile [K14227]
* CAY53_06940: tRNA-Ile [K14227]
* CAY53_00060: tRNA-Leu [K14228]
* CAY53_02285: tRNA-Leu [K14228]
* CAY53_08720: tRNA-Leu [K14228]
* CAY53_12120: tRNA-Leu [K14228]
* CAY53_02280: tRNA-Leu [K14228]
* CAY53_01955: tRNA-Lys [K14229]
* CAY53_05270: tRNA-Lys [K14229]
* CAY53_00515: tRNA-Met [K14230]
* CAY53_03750: tRNA-Met [K14230]
* CAY53_06780: tRNA-Met [K14230]
* CAY53_04050: tRNA-Phe [K14231]
* CAY53_08500: tRNA-Pro [K14232]
* CAY53_10465: tRNA-Pro [K14232]
* CAY53_11630: tRNA-Pro [K14232]
* CAY53_04100: tRNA-Ser [K14233]
* CAY53_08120: tRNA-Ser [K14233]
* CAY53_08125: tRNA-Ser [K14233]
* CAY53_06565: tRNA-Ser [K14233]
* CAY53_10845: tRNA-Thr [K14234]
* CAY53_10860: tRNA-Thr [K14234]
* CAY53_00240: tRNA-Thr [K14234]
* CAY53_10830: tRNA-Trp [K14235]
* CAY53_10855: tRNA-Tyr [K14236]
* CAY53_02075: tRNA-Val [K14237]
* CAY53_02250: tRNA-Val [K14237]
* CAY53_02255: tRNA-Val [K14237]
* CAY53_06540: tRNA-Val [K14237]
* CAY53_11205: tRNA-Sec [K14238]
